Pathway: Thiamine metabolism - Natranaerofaba carboxydovora
KEGG pathway ncd00730
Organism: Natranaerofaba carboxydovora (Prokaryotes > Bacteria > Clostridia > Natranaerofaba)
Genes are placed on KEGG's reference pathway by orthology. The organism may not use every step.
Class: Metabolism > Metabolism of cofactors and vitamins

## Thiamine biosynthesis, prokaryotes, AIR (+ DXP/tyrosine) => TMP/TPP (module M00127, partly present)
1. Sulfur-carrier protein => Adenylyl-[sulfur-carrier protein]. Reaction R07459. No gene is listed for this step.
2. Adenylyl-[sulfur-carrier protein] => Thiocarboxy-[sulfur-carrier protein]. [Enzyme]-S-sulfanylcysteine + Adenylyl-[sulfur-carrier protein] + Reduced acceptor <=> AMP + Thiocarboxy-[sulfur-carrier protein] + [Enzyme]-cysteine + Acceptor (R07461, EC 2.8.1.4). Catalysed by tRNA uracil 4-sulfurtransferase: thiI (ACONDI_02685).
3. New starting compound: L-Tyrosine => Iminoglycine. L-Tyrosine + S-Adenosyl-L-methionine + Reduced acceptor <=> Iminoglycine + 4-Cresol + 5'-Deoxyadenosine + L-Methionine + Acceptor (R10246, EC 4.1.99.19). Catalysed by 2-iminoacetate synthase: thiH (ACONDI_00730).
4. 1-Deoxy-D-xylulose 5-phosphate + Iminoglycine + Thiocarboxy-[sulfur-carrier protein] => 2-[(2R,5Z)-2-Carboxy-4-methylthiazol-5(2H)-ylidene]ethyl phosphate. 1-Deoxy-D-xylulose 5-phosphate + Iminoglycine + Thiocarboxy-[sulfur-carrier protein] <=> 2-[(2R,5Z)-2-Carboxy-4-methylthiazol-5(2H)-ylidene]ethyl phosphate + Sulfur-carrier protein + 2 H2O (R10247, EC 2.8.1.10). Catalysed by thiazole synthase: thiG (ACONDI_00729).
5. 2-[(2R,5Z)-2-Carboxy-4-methylthiazol-5(2H)-ylidene]ethyl phosphate => 2-(2-Carboxy-4-methylthiazol-5-yl)ethyl phosphate. Reaction R09977. No gene is listed for this step.
6. New starting compound: Aminoimidazole ribotide => 4-Amino-2-methyl-5-(phosphooxymethyl)pyrimidine. Aminoimidazole ribotide + S-Adenosyl-L-methionine <=> 4-Amino-2-methyl-5-(phosphooxymethyl)pyrimidine + 5'-Deoxyadenosine + L-Methionine + Formate + CO (R03472, EC 4.1.99.17). Catalysed by phosphomethylpyrimidine synthase: thiC (ACONDI_02380).
7. 4-Amino-2-methyl-5-(phosphooxymethyl)pyrimidine => 4-Amino-5-hydroxymethyl-2-methylpyrimidine diphosphate. ATP + 4-Amino-2-methyl-5-(phosphooxymethyl)pyrimidine <=> ADP + 4-Amino-5-hydroxymethyl-2-methylpyrimidine diphosphate (R04509, EC 2.7.4.7). Catalysed by hydroxymethylpyrimidine/phosphomethylpyrimidine kinase: thiD (ACONDI_02236).
8. 4-Amino-5-hydroxymethyl-2-methylpyrimidine diphosphate + 2-(2-Carboxy-4-methylthiazol-5-yl)ethyl phosphate => Thiamin monophosphate. 4-Amino-5-hydroxymethyl-2-methylpyrimidine diphosphate + 2-(2-Carboxy-4-methylthiazol-5-yl)ethyl phosphate <=> Thiamin monophosphate + Diphosphate + CO2 (R10712, EC 2.5.1.3). Catalysed by thiamine-phosphate pyrophosphorylase: thiE (ACONDI_00731).
9. Thiamin monophosphate => Thiamin diphosphate. ATP + Thiamin monophosphate <=> ADP + Thiamin diphosphate (R00617, EC 2.7.4.16). Catalysed by thiamine-monophosphate kinase: thiL (ACONDI_02627).

## Thiamine salvage pathway, HMP/HET => TMP (module M00899, partly present)
1. 5-(2-Hydroxyethyl)-4-methylthiazole => 4-Methyl-5-(2-phosphooxyethyl)thiazole. Reaction R04448. No gene is listed for this step.
2. New starting compound: 4-Amino-5-hydroxymethyl-2-methylpyrimidine => 4-Amino-2-methyl-5-(phosphooxymethyl)pyrimidine. ATP + 4-Amino-5-hydroxymethyl-2-methylpyrimidine <=> ADP + 4-Amino-2-methyl-5-(phosphooxymethyl)pyrimidine (R03471, EC 2.7.1.49). Catalysed by hydroxymethylpyrimidine/phosphomethylpyrimidine kinase: thiD.
3. 4-Amino-2-methyl-5-(phosphooxymethyl)pyrimidine => 4-Amino-5-hydroxymethyl-2-methylpyrimidine diphosphate. Reaction R04509 (thiD), as in step 7 of module M00127.
4. 4-Amino-5-hydroxymethyl-2-methylpyrimidine diphosphate + 4-Methyl-5-(2-phosphooxyethyl)thiazole => Thiamin monophosphate. 4-Amino-5-hydroxymethyl-2-methylpyrimidine diphosphate + 4-Methyl-5-(2-phosphooxyethyl)thiazole <=> Diphosphate + Thiamin monophosphate (R03223, EC 2.5.1.3). Catalysed by thiamine-phosphate pyrophosphorylase: thiE.

## Further reactions
Thiamin monophosphate => Thiamine. Thiamin monophosphate + H2O <=> Thiamine + Orthophosphate (R02135, EC 3.1.3.100). Catalysed by ribosome biogenesis GTPase / thiamine phosphate phosphatase: rsgA (ACONDI_00857).
Thiamin diphosphate => Thiamin monophosphate. Thiamin diphosphate + H2O <=> Thiamin monophosphate + Orthophosphate (R00615, EC 3.6.1.-). Catalysed by ribosome biogenesis GTPase / thiamine phosphate phosphatase: rsgA.
Thiamin diphosphate => Thiamin triphosphate. Thiamin diphosphate + ADP <=> Thiamin triphosphate + AMP (R11319, EC 2.7.4.3). Catalysed by adenylate kinase: adk (ACONDI_03042).
D-Glyceraldehyde 3-phosphate + Pyruvate => 1-Deoxy-D-xylulose 5-phosphate. Pyruvate + D-Glyceraldehyde 3-phosphate <=> 1-Deoxy-D-xylulose 5-phosphate + CO2 (R05636, EC 2.2.1.7). Catalysed by 1-deoxy-D-xylulose-5-phosphate synthase: dxs_1 (ACONDI_01515).
[Enzyme]-cysteine + L-Cysteine => [Enzyme]-S-sulfanylcysteine. [Enzyme]-cysteine + L-Cysteine <=> [Enzyme]-S-sulfanylcysteine + L-Alanine (R07460, EC 2.8.1.7). Catalysed by cysteine desulfurase: iscS_1 (ACONDI_02496), iscS_2 (ACONDI_02686).
